Organism: Arcticibacter svalbardensis MN12-7. Proteins placed by automatic annotation (unreviewed entries).

Sub-pathway: glutaryl-CoA from L-lysine
Step 6 of 6: dihydrolipoyllysine-residue succinyltransferase (EC 2.3.1.61). Genes: ADIARSV_3566 (R9GNH6)
  N(6)-[(R)-dihydrolipoyl]-L-lysyl-[protein] + succinyl-CoA = N(6)-[(R)-S(8)-succinyldihydrolipoyl]-L-lysyl-[protein] + CoA [RHEA:15213]

Pathway: L-lysine degradation via saccharopine pathway (amino-acid degradation) in Arcticibacter svalbardensis MN12-7.
